Pathway: Nitrotoluene degradation - Microbacterium protaetiae
KEGG pathway mprt00633
Organism: Microbacterium protaetiae (Prokaryotes > Bacteria > Actinomycetota > Microbacterium)
The steps and any description are KEGG's general ones. This genome's genes are matched to them by orthology.
Class: Metabolism > Xenobiotics biodegradation and metabolism

## Reactions
  Trinitrotoluene => 4-Hydroxylamino-2,6-dinitrotoluene. Trinitrotoluene + 2 NADPH + 2 H+ <=> 4-Hydroxylamino-2,6-dinitrotoluene + 2 NADP+ + H2O (R08014, EC 1.-.-.-). Catalysed by N-ethylmaleimide reductase: ET475_07820.
  Trinitrotoluene => 4-Hydroxylamino-2,6-dinitrotoluene. Trinitrotoluene + 2 NADH + 2 H+ <=> 4-Hydroxylamino-2,6-dinitrotoluene + 2 NAD+ + H2O (R08017, EC 1.-.-.-). Catalysed by N-ethylmaleimide reductase: ET475_07820.
  Trinitrotoluene => 2-Hydroxylamino-4,6-dinitrotoluene. Trinitrotoluene + 2 NADH + 2 H+ <=> 2-Hydroxylamino-4,6-dinitrotoluene + 2 NAD+ + H2O (R08042, EC 1.-.-.-). Catalysed by N-ethylmaleimide reductase: ET475_07820.
